# Shigellosis - Kosakonia radicincitans
KEGG pathway krd05131
Organism: Kosakonia radicincitans (Prokaryotes > Bacteria > Enterobacteria > Kosakonia)
Genes are placed on KEGG's reference pathway by orthology. The organism may not use every step.
Class: Human Diseases > Infectious disease: bacterial

Shigellosis, or bacillary dysentery, is an intestinal infection caused by Shigella, a genus of enterobacteria. Shigella are potential food-borne pathogens that are capable of colonizing the intestinal epithelium by exploiting epithelial-cell functions and circumventing the host innate immune response. During basolateral entry into the host-cell cytoplasm, Shigella deliver a subset of effectors into the host cells through the type III secretion system. The effectors induce membrane ruffling through the stimulation of the Rac1-WAVE-Arp2/3 pathway, enabling bacterial entry into the epithelial cells. During multiplication within the cells, Shigella secrete another subset of effectors. VirG induces actin polymerization at one pole of the bacteria, allowing the bacteria to spread intracellularly and to infect adjacent cells. OspF, OspG and IpaH(9.8) downregulate the production of proinflammatory cytokines such as IL-8, helping bacteria circumvent the innate immune response.

Genes
* A3780_07430: flagellin [K02406]
* A3780_09430: flagellin [K02406]
* A3780_14145: flagellin [K02406]
* A3780_14155: flagellin [K02406]
* A3780_14160: flagellin [K02406]
* A3780_18040: flagellin [K02406]
* A3780_01645: fimbrial protein [K07345]
* A3780_19780: hypothetical protein [K07345]
* A3780_19795: hypothetical protein [K07345]
* A3780_20320: hypothetical protein [K07345]
* A3780_25060: fimbrial protein [K07345]
